# Fatty acid biosynthesis - Xiashengella succiniciproducens
KEGG pathway alkq00061
Organism: Xiashengella succiniciproducens (Prokaryotes > Bacteria > Bacteroidota > Xiashengella)
Derived from the reference map by orthology, which does not show that the pathway is active here.
Class: Metabolism > Lipid metabolism

Fatty acid biosynthesis, elongation (module M00083, complete in this genome):
1) Acetyl-[acyl-carrier protein] + Malonyl-[acyl-carrier protein] => Acetoacetyl-[acp]. Acetyl-[acyl-carrier protein] + Malonyl-[acyl-carrier protein] <=> Acetoacetyl-[acp] + CO2 + Acyl-carrier protein (R04355, EC 2.3.1.179, 2.3.1.41). Catalysed by 3-oxoacyl-[acyl-carrier-protein] synthase I: M9189_10910, M9189_10925, M9189_10955, M9189_11050; 3-oxoacyl-[acyl-carrier-protein] synthase II: fabF (M9189_11855).
2) Acetoacetyl-[acp] <=> (3R)-3-Hydroxybutanoyl-[acyl-carrier protein]. (3R)-3-Hydroxybutanoyl-[acyl-carrier protein] + NADP+ <=> Acetoacetyl-[acp] + NADPH + H+ (R04533, EC 1.1.1.100). Catalysed by 3-oxoacyl-[acyl-carrier protein] reductase: fabG (M9189_04880), fabG (M9189_11035).
3) (3R)-3-Hydroxybutanoyl-[acyl-carrier protein] <=> But-2-enoyl-[acyl-carrier protein]. (3R)-3-Hydroxybutanoyl-[acyl-carrier protein] <=> But-2-enoyl-[acyl-carrier protein] + H2O (R04428, EC 4.2.1.59). Catalysed by 3-hydroxyacyl-[acyl-carrier-protein] dehydratase: M9189_10885; UDP-3-O-[3-hydroxymyristoyl] N-acetylglucosamine deacetylase / 3-hydroxyacyl-[acyl-carrier-protein] dehydratase: M9189_11975.
4) But-2-enoyl-[acyl-carrier protein] <=> Butyryl-[acp]. Butyryl-[acp] + NAD+ <=> But-2-enoyl-[acyl-carrier protein] + NADH + H+ (R04429, EC 1.3.1.9). Catalysed by enoyl-[acyl-carrier protein] reductase I: M9189_08735; enoyl-[acyl-carrier protein] reductase II: M9189_03945. Alternatively: Butyryl-[acp] + NADP+ <=> But-2-enoyl-[acyl-carrier protein] + NADPH + H+ (R04430, EC 1.3.1.10). Catalysed by enoyl-[acyl-carrier protein] reductase I: M9189_08735.
5) Butyryl-[acp] + Malonyl-[acyl-carrier protein] => 3-Oxohexanoyl-[acp]. Butyryl-[acp] + Malonyl-[acyl-carrier protein] <=> 3-Oxohexanoyl-[acp] + CO2 + Acyl-carrier protein (R04952, EC 2.3.1.179, 2.3.1.41). Catalysed by 3-oxoacyl-[acyl-carrier-protein] synthase I: M9189_10910, M9189_10925, M9189_10955, M9189_11050; 3-oxoacyl-[acyl-carrier-protein] synthase II: fabF.
6) 3-Oxohexanoyl-[acp] <=> (3R)-3-Hydroxyhexanoyl-[acyl-carrier protein]. (3R)-3-Hydroxyhexanoyl-[acyl-carrier protein] + NADP+ <=> 3-Oxohexanoyl-[acp] + NADPH + H+ (R04953, EC 1.1.1.100). Catalysed by 3-oxoacyl-[acyl-carrier protein] reductase: fabG.
7) (3R)-3-Hydroxyhexanoyl-[acyl-carrier protein] <=> trans-Hex-2-enoyl-[acp]. (3R)-3-Hydroxyhexanoyl-[acyl-carrier protein] <=> trans-Hex-2-enoyl-[acp] + H2O (R04954, EC 4.2.1.59). Catalysed by 3-hydroxyacyl-[acyl-carrier-protein] dehydratase: M9189_10885; UDP-3-O-[3-hydroxymyristoyl] N-acetylglucosamine deacetylase / 3-hydroxyacyl-[acyl-carrier-protein] dehydratase: M9189_11975.
8) trans-Hex-2-enoyl-[acp] <=> Hexanoyl-[acp]. Hexanoyl-[acp] + NAD+ <=> trans-Hex-2-enoyl-[acp] + NADH + H+ (R04955, EC 1.3.1.9). Catalysed by enoyl-[acyl-carrier protein] reductase I: M9189_08735; enoyl-[acyl-carrier protein] reductase II: M9189_03945. Alternatively: Hexanoyl-[acp] + NADP+ <=> trans-Hex-2-enoyl-[acp] + NADPH + H+ (R04956, EC 1.3.1.10). Catalysed by enoyl-[acyl-carrier protein] reductase I: M9189_08735.
9) Hexanoyl-[acp] + Malonyl-[acyl-carrier protein] => 3-Oxooctanoyl-[acp]. Hexanoyl-[acp] + Malonyl-[acyl-carrier protein] <=> 3-Oxooctanoyl-[acp] + CO2 + Acyl-carrier protein (R04957, EC 2.3.1.179, 2.3.1.41). Catalysed by 3-oxoacyl-[acyl-carrier-protein] synthase I: M9189_10910, M9189_10925, M9189_10955, M9189_11050; 3-oxoacyl-[acyl-carrier-protein] synthase II: fabF.
10) 3-Oxooctanoyl-[acp] <=> (3R)-3-Hydroxyoctanoyl-[acyl-carrier protein]. (3R)-3-Hydroxyoctanoyl-[acyl-carrier protein] + NADP+ <=> 3-Oxooctanoyl-[acp] + NADPH + H+ (R04536, EC 1.1.1.100). Catalysed by 3-oxoacyl-[acyl-carrier protein] reductase: fabG.
11) (3R)-3-Hydroxyoctanoyl-[acyl-carrier protein] <=> trans-Oct-2-enoyl-[acp]. (3R)-3-Hydroxyoctanoyl-[acyl-carrier protein] <=> trans-Oct-2-enoyl-[acp] + H2O (R04537, EC 4.2.1.59). Catalysed by 3-hydroxyacyl-[acyl-carrier-protein] dehydratase: M9189_10885; UDP-3-O-[3-hydroxymyristoyl] N-acetylglucosamine deacetylase / 3-hydroxyacyl-[acyl-carrier-protein] dehydratase: M9189_11975.
12) trans-Oct-2-enoyl-[acp] <=> Octanoyl-[acp]. Octanoyl-[acp] + NAD+ <=> trans-Oct-2-enoyl-[acp] + NADH + H+ (R04958, EC 1.3.1.9). Catalysed by enoyl-[acyl-carrier protein] reductase I: M9189_08735; enoyl-[acyl-carrier protein] reductase II: M9189_03945. Alternatively: Octanoyl-[acp] + NADP+ <=> trans-Oct-2-enoyl-[acp] + NADPH + H+ (R04959, EC 1.3.1.10). Catalysed by enoyl-[acyl-carrier protein] reductase I: M9189_08735.
13) Octanoyl-[acp] + Malonyl-[acyl-carrier protein] => 3-Oxodecanoyl-[acp]. Octanoyl-[acp] + Malonyl-[acyl-carrier protein] <=> 3-Oxodecanoyl-[acp] + CO2 + Acyl-carrier protein (R04960, EC 2.3.1.179, 2.3.1.41). Catalysed by 3-oxoacyl-[acyl-carrier-protein] synthase I: M9189_10910, M9189_10925, M9189_10955, M9189_11050; 3-oxoacyl-[acyl-carrier-protein] synthase II: fabF.
14) 3-Oxodecanoyl-[acp] <=> (3R)-3-Hydroxydecanoyl-[acyl-carrier protein]. (3R)-3-Hydroxydecanoyl-[acyl-carrier protein] + NADP+ <=> 3-Oxodecanoyl-[acp] + NADPH (R04534, EC 1.1.1.100). Catalysed by 3-oxoacyl-[acyl-carrier protein] reductase: fabG.
15) (3R)-3-Hydroxydecanoyl-[acyl-carrier protein] <=> trans-Dec-2-enoyl-[acp]. (3R)-3-Hydroxydecanoyl-[acyl-carrier protein] <=> trans-Dec-2-enoyl-[acp] + H2O (R04535, EC 4.2.1.59). Catalysed by 3-hydroxyacyl-[acyl-carrier-protein] dehydratase: M9189_10885; UDP-3-O-[3-hydroxymyristoyl] N-acetylglucosamine deacetylase / 3-hydroxyacyl-[acyl-carrier-protein] dehydratase: M9189_11975.
16) trans-Dec-2-enoyl-[acp] <=> Decanoyl-[acp]. Decanoyl-[acp] + NAD+ <=> trans-Dec-2-enoyl-[acp] + NADH + H+ (R04961, EC 1.3.1.9). Catalysed by enoyl-[acyl-carrier protein] reductase I: M9189_08735; enoyl-[acyl-carrier protein] reductase II: M9189_03945. Alternatively: Decanoyl-[acp] + NADP+ <=> trans-Dec-2-enoyl-[acp] + NADPH + H+ (R04962, EC 1.3.1.10). Catalysed by enoyl-[acyl-carrier protein] reductase I: M9189_08735.
17) Decanoyl-[acp] + Malonyl-[acyl-carrier protein] => 3-Oxododecanoyl-[acp]. Decanoyl-[acp] + Malonyl-[acyl-carrier protein] <=> 3-Oxododecanoyl-[acp] + CO2 + Acyl-carrier protein (R04963, EC 2.3.1.179, 2.3.1.41). Catalysed by 3-oxoacyl-[acyl-carrier-protein] synthase I: M9189_10910, M9189_10925, M9189_10955, M9189_11050; 3-oxoacyl-[acyl-carrier-protein] synthase II: fabF.
18) 3-Oxododecanoyl-[acp] <=> (3R)-3-Hydroxydodecanoyl-[acyl-carrier protein]. (3R)-3-Hydroxydodecanoyl-[acyl-carrier protein] + NADP+ <=> 3-Oxododecanoyl-[acp] + NADPH + H+ (R04964, EC 1.1.1.100). Catalysed by 3-oxoacyl-[acyl-carrier protein] reductase: fabG.
19) (3R)-3-Hydroxydodecanoyl-[acyl-carrier protein] <=> trans-Dodec-2-enoyl-[acp]. (3R)-3-Hydroxydodecanoyl-[acyl-carrier protein] <=> trans-Dodec-2-enoyl-[acp] + H2O (R04965, EC 4.2.1.59). Catalysed by 3-hydroxyacyl-[acyl-carrier-protein] dehydratase: M9189_10885; UDP-3-O-[3-hydroxymyristoyl] N-acetylglucosamine deacetylase / 3-hydroxyacyl-[acyl-carrier-protein] dehydratase: M9189_11975.
20) trans-Dodec-2-enoyl-[acp] <=> Dodecanoyl-[acyl-carrier protein]. Dodecanoyl-[acyl-carrier protein] + NAD+ <=> trans-Dodec-2-enoyl-[acp] + NADH + H+ (R04724, EC 1.3.1.9). Catalysed by enoyl-[acyl-carrier protein] reductase I: M9189_08735; enoyl-[acyl-carrier protein] reductase II: M9189_03945. Alternatively: Dodecanoyl-[acyl-carrier protein] + NADP+ <=> trans-Dodec-2-enoyl-[acp] + NADPH + H+ (R04725, EC 1.3.1.10). Catalysed by enoyl-[acyl-carrier protein] reductase I: M9189_08735.
21) Dodecanoyl-[acyl-carrier protein] + Malonyl-[acyl-carrier protein] => 3-Oxotetradecanoyl-[acp]. Dodecanoyl-[acyl-carrier protein] + Malonyl-[acyl-carrier protein] <=> 3-Oxotetradecanoyl-[acp] + CO2 + Acyl-carrier protein (R04726, EC 2.3.1.179, 2.3.1.41). Catalysed by 3-oxoacyl-[acyl-carrier-protein] synthase I: M9189_10910, M9189_10925, M9189_10955, M9189_11050; 3-oxoacyl-[acyl-carrier-protein] synthase II: fabF.
22) 3-Oxotetradecanoyl-[acp] <=> (3R)-3-Hydroxytetradecanoyl-[acyl-carrier protein]. (3R)-3-Hydroxytetradecanoyl-[acyl-carrier protein] + NADP+ <=> 3-Oxotetradecanoyl-[acp] + NADPH + H+ (R04566, EC 1.1.1.100). Catalysed by 3-oxoacyl-[acyl-carrier protein] reductase: fabG.
23) (3R)-3-Hydroxytetradecanoyl-[acyl-carrier protein] <=> trans-Tetradec-2-enoyl-[acp]. (3R)-3-Hydroxytetradecanoyl-[acyl-carrier protein] <=> trans-Tetradec-2-enoyl-[acp] + H2O (R04568, EC 4.2.1.59). Catalysed by 3-hydroxyacyl-[acyl-carrier-protein] dehydratase: M9189_10885; UDP-3-O-[3-hydroxymyristoyl] N-acetylglucosamine deacetylase / 3-hydroxyacyl-[acyl-carrier-protein] dehydratase: M9189_11975.
24) trans-Tetradec-2-enoyl-[acp] <=> Tetradecanoyl-[acp]. Tetradecanoyl-[acp] + NAD+ <=> trans-Tetradec-2-enoyl-[acp] + NADH + H+ (R04966, EC 1.3.1.9). Catalysed by enoyl-[acyl-carrier protein] reductase I: M9189_08735; enoyl-[acyl-carrier protein] reductase II: M9189_03945. Alternatively: Tetradecanoyl-[acp] + NADP+ <=> trans-Tetradec-2-enoyl-[acp] + NADPH + H+ (R04967, EC 1.3.1.10). Catalysed by enoyl-[acyl-carrier protein] reductase I: M9189_08735.
25) Tetradecanoyl-[acp] + Malonyl-[acyl-carrier protein] => 3-Oxohexadecanoyl-[acp]. Tetradecanoyl-[acp] + Malonyl-[acyl-carrier protein] <=> 3-Oxohexadecanoyl-[acp] + CO2 + Acyl-carrier protein (R04968, EC 2.3.1.179, 2.3.1.41). Catalysed by 3-oxoacyl-[acyl-carrier-protein] synthase I: M9189_10910, M9189_10925, M9189_10955, M9189_11050; 3-oxoacyl-[acyl-carrier-protein] synthase II: fabF.
26) 3-Oxohexadecanoyl-[acp] <=> (3R)-3-Hydroxypalmitoyl-[acyl-carrier protein]. (3R)-3-Hydroxypalmitoyl-[acyl-carrier protein] + NADP+ <=> 3-Oxohexadecanoyl-[acp] + NADPH + H+ (R04543, EC 1.1.1.100). Catalysed by 3-oxoacyl-[acyl-carrier protein] reductase: fabG.
27) (3R)-3-Hydroxypalmitoyl-[acyl-carrier protein] <=> trans-Hexadec-2-enoyl-[acp]. (3R)-3-Hydroxypalmitoyl-[acyl-carrier protein] <=> trans-Hexadec-2-enoyl-[acp] + H2O (R04544, EC 4.2.1.59). Catalysed by 3-hydroxyacyl-[acyl-carrier-protein] dehydratase: M9189_10885; UDP-3-O-[3-hydroxymyristoyl] N-acetylglucosamine deacetylase / 3-hydroxyacyl-[acyl-carrier-protein] dehydratase: M9189_11975.
28) trans-Hexadec-2-enoyl-[acp] <=> Hexadecanoyl-[acp]. Hexadecanoyl-[acp] + NAD+ <=> trans-Hexadec-2-enoyl-[acp] + NADH + H+ (R04969, EC 1.3.1.9). Catalysed by enoyl-[acyl-carrier protein] reductase I: M9189_08735; enoyl-[acyl-carrier protein] reductase II: M9189_03945. Alternatively: Hexadecanoyl-[acp] + NADP+ <=> trans-Hexadec-2-enoyl-[acp] + NADPH + H+ (R04970, EC 1.3.1.10). Catalysed by enoyl-[acyl-carrier protein] reductase I: M9189_08735.

Fatty acid biosynthesis, initiation (module M00082, partly present):
1) Acetyl-CoA <=> Malonyl-CoA. ATP + Acetyl-CoA + HCO3- <=> ADP + Orthophosphate + Malonyl-CoA (R00742, EC 6.4.1.2). Catalysed by acetyl-CoA carboxylase, biotin carboxylase subunit: accC (M9189_07455).
2) Malonyl-CoA => Malonyl-[acyl-carrier protein]. Malonyl-CoA + Acyl-carrier protein <=> CoA + Malonyl-[acyl-carrier protein] (R01626, EC 2.3.1.39). Catalysed by [acyl-carrier-protein] S-malonyltransferase: fabD (M9189_02645).
3) From the substrate of step 1: Acetyl-CoA => Acetyl-[acyl-carrier protein]. Reaction R01624. No gene is listed for this step.
4) Acetyl-[acyl-carrier protein] + Malonyl-[acyl-carrier protein] => Acetoacetyl-[acp]. Reaction R04355 (M9189_10910, M9189_10925, M9189_10955, M9189_11050, fabF), as in step 1 of module M00083.
* Alternative to steps 3-4: Acetyl-CoA + Malonyl-[acyl-carrier protein] => Acetoacetyl-[acp]. Acetyl-CoA + Malonyl-[acyl-carrier protein] <=> Acetoacetyl-[acp] + CoA + CO2 (R10707, EC 2.3.1.180). Catalysed by 3-oxoacyl-[acyl-carrier-protein] synthase III: M9189_00925, M9189_01600, M9189_11080.

Further reactions:
* Hexadecanoic acid => Palmitoyl-CoA. ATP + Hexadecanoic acid + CoA <=> AMP + Palmitoyl-CoA + Diphosphate (R01280, EC 6.2.1.3). Catalysed by long-chain-fatty-acid---CoA ligase: M9189_01340, M9189_06500, M9189_07655.
* Acyl-[acyl-carrier protein] + Malonyl-[acyl-carrier protein] => 3-Oxoacyl-[acyl-carrier protein]. Acyl-[acyl-carrier protein] + Malonyl-[acyl-carrier protein] <=> 3-Oxoacyl-[acyl-carrier protein] + CO2 + Acyl-carrier protein (R02768, EC 2.3.1.179, 2.3.1.41). Catalysed by 3-oxoacyl-[acyl-carrier-protein] synthase I: M9189_10910, M9189_10925, M9189_10955, M9189_11050; 3-oxoacyl-[acyl-carrier-protein] synthase II: fabF.
* 3-Oxoacyl-[acyl-carrier protein] <=> (3R)-3-Hydroxyacyl-[acyl-carrier protein]. (3R)-3-Hydroxyacyl-[acyl-carrier protein] + NADP+ <=> 3-Oxoacyl-[acyl-carrier protein] + NADPH + H+ (R02767, EC 1.1.1.100). Catalysed by 3-oxoacyl-[acyl-carrier protein] reductase: fabG.
* (3R)-3-Hydroxyacyl-[acyl-carrier protein] <=> trans-2,3-Dehydroacyl-[acyl-carrier protein]. (3R)-3-Hydroxyacyl-[acyl-carrier protein] <=> trans-2,3-Dehydroacyl-[acyl-carrier protein] + H2O (R10208, EC 4.2.1.59). Catalysed by 3-hydroxyacyl-[acyl-carrier-protein] dehydratase: M9189_10885; UDP-3-O-[3-hydroxymyristoyl] N-acetylglucosamine deacetylase / 3-hydroxyacyl-[acyl-carrier-protein] dehydratase: M9189_11975.
* trans-2,3-Dehydroacyl-[acyl-carrier protein] <=> Acyl-[acyl-carrier protein]. Acyl-[acyl-carrier protein] + NAD+ <=> trans-2,3-Dehydroacyl-[acyl-carrier protein] + NADH + H+ (R01403, EC 1.3.1.9). Catalysed by enoyl-[acyl-carrier protein] reductase I: M9189_08735; enoyl-[acyl-carrier protein] reductase II: M9189_03945.
* trans-2,3-Dehydroacyl-[acyl-carrier protein] <=> Acyl-[acyl-carrier protein]. Acyl-[acyl-carrier protein] + NADP+ <=> trans-2,3-Dehydroacyl-[acyl-carrier protein] + NADPH + H+ (R01404, EC 1.3.1.10). Catalysed by enoyl-[acyl-carrier protein] reductase I: M9189_08735.
* Hexadecanoyl-[acp] + Malonyl-[acyl-carrier protein] => 3-Oxostearoyl-[acp]. Hexadecanoyl-[acp] + Malonyl-[acyl-carrier protein] <=> 3-Oxostearoyl-[acp] + Acyl-carrier protein + CO2 (R07762, EC 2.3.1.179, 2.3.1.41). Catalysed by 3-oxoacyl-[acyl-carrier-protein] synthase I: M9189_10910, M9189_10925, M9189_10955, M9189_11050; 3-oxoacyl-[acyl-carrier-protein] synthase II: fabF.
* 3-Oxostearoyl-[acp] <=> (3R)-3-Hydroxyoctadecanoyl-[acyl-carrier protein]. 3-Oxostearoyl-[acp] + NADPH + H+ <=> (3R)-3-Hydroxyoctadecanoyl-[acyl-carrier protein] + NADP+ (R07763, EC 1.1.1.100). Catalysed by 3-oxoacyl-[acyl-carrier protein] reductase: fabG.
* (3R)-3-Hydroxyoctadecanoyl-[acyl-carrier protein] <=> (2E)-Octadecenoyl-[acp]. (3R)-3-Hydroxyoctadecanoyl-[acyl-carrier protein] <=> (2E)-Octadecenoyl-[acp] + H2O (R07764, EC 2.3.1.-, 4.2.1.-). Catalysed by 3-hydroxyacyl-[acyl-carrier-protein] dehydratase: M9189_10885.
* (2E)-Octadecenoyl-[acp] <=> Octadecanoyl-[acyl-carrier protein]. (2E)-Octadecenoyl-[acp] + NADH + H+ <=> Octadecanoyl-[acyl-carrier protein] + NAD+ (R07765, EC 1.3.1.9). Catalysed by enoyl-[acyl-carrier protein] reductase I: M9189_08735; enoyl-[acyl-carrier protein] reductase II: M9189_03945.
* Long-chain fatty acid => Long-chain acyl-CoA. ATP + Long-chain fatty acid + CoA <=> AMP + Diphosphate + Long-chain acyl-CoA (R00390, EC 6.2.1.3). Catalysed by long-chain-fatty-acid---CoA ligase: M9189_01340, M9189_06500, M9189_07655.

Other genes on the map:
* M9189_10180: acyl carrier protein [K02078]
* M9189_10915: phosphopantetheine-binding protein [K02078]
* M9189_10950: acyl carrier protein [K02078]
* M9189_11055: phosphopantetheine-binding protein [K02078]
* M9189_11850: acyl carrier protein [K02078]

Modules complete in this genome:
* beta-Oxidation, acyl-CoA synthesis (M00086)
* Fatty acid biosynthesis, elongation (M00083)
